Organism: Ferrimonas aestuarii. Proteins placed by automatic annotation (unreviewed entries).

Sub-pathway: xanthine from guanine
Step 1 of 1: guanine deaminase (EC 3.5.4.3). Genes: guaD (FCL42_16710, A0A4U1BKS1)
  guanine + H2O + H(+) = xanthine + NH4(+) [RHEA:14665]

Pathway: guanine degradation (purine metabolism) in Ferrimonas aestuarii.
